Organism: Chenopodium quinoa
Source: MapMan bin assignment (MapMan store resource 546)

RRNA maturation (18):
aur62002496-ra, aur62007250-ra, aur62009222-ra, aur62009818-ra, aur62010365-ra, aur62016853-ra, aur62018748-ra, aur62019487-ra, aur62020696-ra, aur62023690-ra, aur62025794-ra, aur62026620-ra, aur62028029-ra, aur62034909-ra, aur62036149-ra, aur62038110-ra, aur62038130-ra, aur62040221-ra

Large ribosomal subunit proteome (57):
aur62009416-ra, aur62023677-ra, aur62001682-ra, aur62007152-ra, yp_009380151.1, aur62025373-ra, yp_009380164.1, aur62043493-ra, yp_009380178.1, aur62020993-ra, aur62008494-ra, aur62023332-ra, aur62007082-ra, aur62003563-ra, aur62029246-ra, yp_009380153.1, aur62017877-ra, aur62019945-ra, aur62037130-ra, aur62020100-ra, aur62003803-ra, aur62021595-ra, aur62017836-ra, aur62014497-ra, aur62034964-ra,
aur62028378-ra, aur62036014-ra, yp_009380172.1, aur62038001-ra, aur62025126-ra, aur62023093-ra, aur62038041-ra, aur62002860-ra, yp_009380168.1, aur62039507-ra, aur62029150-ra, aur62035774-ra, yp_009380170.1, yp_009380167.1, aur62019712-ra, aur62018859-ra, yp_009380192.1, aur62014977-ra, aur62022608-ra, aur62034219-ra, aur62035212-ra, aur62022692-ra, aur62036591-ra, aur62004644-ra, aur62019642-ra,
aur62004402-ra, aur62003522-ra, aur62015538-ra, aur62031174-ra, aur62039587-ra, aur62001999-ra, aur62027894-ra

Small ribosomal subunit proteome (44):
aur62001279-ra, aur62002594-ra, aur62003498-ra, aur62004702-ra, aur62007009-ra, aur62008980-ra, aur62011660-ra, aur62014523-ra, aur62014837-ra, aur62016483-ra, aur62017033-ra, aur62017069-ra, aur62017813-ra, aur62018563-ra, aur62019472-ra, aur62019873-ra, aur62020856-ra, aur62021207-ra, aur62025727-ra, aur62025890-ra, aur62030017-ra, aur62030121-ra, aur62030169-ra, aur62033861-ra, aur62036161-ra,
aur62036421-ra, aur62036427-ra, aur62040078-ra, aur62040646-ra, aur62041876-ra, yp_009380109.1, yp_009380112.1, yp_009380119.1, yp_009380128.1, yp_009380132.1, yp_009380152.1, yp_009380154.1, yp_009380163.1, yp_009380166.1, yp_009380169.1, yp_009380171.1, yp_009380175.1, yp_009380187.1, yp_009380189.1

Proteins (11):
aur62004906-ra, aur62004907-ra, aur62005602-ra, aur62005603-ra, aur62006005-ra, aur62024126-ra, aur62032095-ra, aur62032753-ra, aur62035019-ra, aur62035622-ra, aur62040532-ra

MapMan bin: Protein biosynthesis > organelle machinery > plastidial ribosome biogenesis
Identifier: 17.6.2
Parent bin: Protein biosynthesis > organelle machinery
Child terms with annotated genes: Protein biosynthesis > organelle machinery > plastidial ribosome biogenesis > rRNA maturation (18); Protein biosynthesis > organelle machinery > plastidial ribosome biogenesis > large ribosomal subunit proteome (57); Protein biosynthesis > organelle machinery > plastidial ribosome biogenesis > small ribosomal subunit proteome (44); Protein biosynthesis > organelle machinery > plastidial ribosome biogenesis > plastidial ribosome-associated proteins (11)
